Polyamine metabolism > polyamine conjugation > polyamine N-acetyltransferase (NATA)
Anthoceros agrestis, MapMan bin assignment (PLAZA 5.0)

Identifier: 8.4.3
Parent bin: Polyamine metabolism > polyamine conjugation

Genes assigned to this bin (2):
- AagrBONN_evm.TU.Sc2ySwM_228.2558
- AagrBONN_evm.TU.Sc2ySwM_228.2872
